Protein modification > lipidation > Cys-linked prenylation > type-I protein prenyltransferase heterodimer > subunit alpha
Spirodela polyrhiza, MapMan bin assignment (MapMan store resource 545)

Identifier: 18.3.2.1.1
Parent bin: Protein modification > lipidation > Cys-linked prenylation > type-I protein prenyltransferase heterodimer

Genes assigned to this bin (1):
- spipo4g0070300
